Organism: Setaria italica
Source: MapMan bin assignment (PLAZA 5.0)

Ubiquitin conjugating component Pex4 (2):
Seita.1G166900, Seita.1G245600

Ubiquitin ligase component Pex12 (1):
Seita.9G227600

Membrane anchor component Pex22 (2):
Seita.7G247800, Seita.3G019300

MapMan bin: Protein translocation > peroxisome > importomer translocation system > receptor monoubiquitination system
Identifier: 23.4.1.3
Parent bin: Protein translocation > peroxisome > importomer translocation system
Child terms with annotated genes: Protein translocation > peroxisome > importomer translocation system > receptor monoubiquitination system > ubiquitin conjugating component Pex4 (2); Protein translocation > peroxisome > importomer translocation system > receptor monoubiquitination system > ubiquitin ligase component Pex12 (1); Protein translocation > peroxisome > importomer translocation system > receptor monoubiquitination system > membrane anchor component Pex22 (2)
